Organism: Chondrus crispus
Source: MapMan bin assignment (Mercator4 X4, Ensembl Plants 39)

Genes assigned to this bin (2):
- CHC_T00003720001 (hypothetical protein)
- CHC_T00009413001 (member of emp24/gp25L/p24 family/GOLD family)

MapMan bin: Vesicle trafficking > Coat protein I (COPI) coatomer machinery > trafficking regulation > p24-beta regulator protein
Identifier: 22.3.5.1
Parent bin: Vesicle trafficking > Coat protein I (COPI) coatomer machinery > trafficking regulation
